Organism: Lonicera japonica
Source: MapMan bin assignment (PLAZA 5.0)

Genes assigned to this bin (4):
Lj2A367T23 Lj2A671T17 Lj6A647T19 Lju124A26G37

MapMan bin: Lipid metabolism > fatty acid biosynthesis > plastidial fatty acid synthase (ptFAS) system > enoyl-ACP reductase (ER)
Identifier: 5.1.4.5
Parent bin: Lipid metabolism > fatty acid biosynthesis > plastidial fatty acid synthase (ptFAS) system
